Organism: Digitaria exilis
Source: MapMan bin assignment (PLAZA 5.0)

Genes assigned to this bin (2):
- Dexi2A01G0016770
- Dexi2B01G0015720

MapMan bin: Multi-process regulation > circadian clock system > evening element regulation > Evening Complex (EC) > component ELF4
Identifier: 27.1.6.3.3
Parent bin: Multi-process regulation > circadian clock system > evening element regulation > Evening Complex (EC)
